MapMan bin: Vesicle trafficking > endocytic trafficking > endocytic recycling > regulatory protein (EHD)
Species: Arabidopsis thaliana
Database: MapMan bin assignment (PLAZA 5.0)
Identifier: 22.4.4.1
Parent bin: Vesicle trafficking > endocytic trafficking > endocytic recycling

Genes assigned to this bin (2):
- EHD1 (EPS15 homology domain 1)
- EHD2 (EPS15 homology domain 2)
